Organism: Trichormus variabilis SAG 1403-4b. Proteins placed by automatic annotation (unreviewed entries).

Member: 15-cis-phytoene desaturase (EC 1.3.5.5). Genes: pds (DSM107003_07170, A0A3S1C931)
  2 a plastoquinone + 15-cis-phytoene = 9,9',15-tri-cis-zeta-carotene + 2 a plastoquinol [RHEA:30287]
Member: 9,9'-di-cis-zeta-carotene desaturase (EC 1.3.5.6). Genes: crtQ (DSM107003_22230, A0A433USQ3)
  9,9'-di-cis-zeta-carotene + 2 a quinone = 7,7',9,9'-tetra-cis-lycopene + 2 a quinol [RHEA:30955]

Pathway: lycopene biosynthesis (carotenoid biosynthesis) in Trichormus variabilis SAG 1403-4b.
